L-methionine biosynthesis via salvage pathway in Eremococcus coleocola ACS-139-V-Col8

Class: Amino-acid biosynthesis. Proteins placed by automatic annotation (unreviewed entries).

Sub-pathway: S-methyl-5-thio-alpha-D-ribose 1-phosphate from S-methyl-5'-thioadenosine (hydrolase route)
Step 1 of 2: adenosylhomocysteine nucleosidase (EC 3.2.2.9). Genes: mtnN (HMPREF9257_1339, E4KP53)
  5'-deoxyadenosine + H2O = 5-deoxy-D-ribose + adenine [RHEA:29859]
